Organism: Humitalea rosea. Proteins placed by automatic annotation (unreviewed entries).

Sub-pathway: heme O from protoheme
Step 1 of 1: heme o synthase (EC 2.5.1.141). Genes: ctaB (C8P66_11697, A0A2W7I8F7)
  heme b + (2E,6E)-farnesyl diphosphate + H2O = Fe(II)-heme o + diphosphate [RHEA:28070]

Pathway: heme O biosynthesis (porphyrin-containing compound metabolism) in Humitalea rosea.
